Organism: Micromonospora coxensis. Proteins placed by automatic annotation (unreviewed entries).

Member: glucose-1-phosphate adenylyltransferase (EC 2.7.7.27). Genes: glgC (GA0070614_5083, A0A1C5JQI8)
  alpha-D-glucose 1-phosphate + ATP + H(+) = ADP-alpha-D-glucose + diphosphate [RHEA:12120]
Other members. Genes: glgB (GA0070614_5077, A0A1C5JQG7)

Pathway: glycogen biosynthesis (glycan biosynthesis) in Micromonospora coxensis.
